# Nucleotide metabolism > purines > extracellular ATP

Organism: Daucus carota
Source: MapMan bin assignment (PLAZA 5.0)

Nucleotide metabolism > purines > extracellular ATP > ATP exporter (ANT1) (1):
- DCAR_003135

Nucleotide metabolism > purines > extracellular ATP > apyrase (APY) (1):
- DCAR_007153

Nucleotide metabolism > purines > extracellular ATP > adenosine proton symporter (ENT3) (5):
DCAR_028149, DCAR_004155, DCAR_008088, DCAR_008087, DCAR_004156

Nucleotide metabolism > purines > extracellular ATP > adenine uptake transporter (AZG) (1):
DCAR_026207

Identifier: 6.1.6
Parent bin: Nucleotide metabolism > purines
Child terms with annotated genes: Nucleotide metabolism > purines > extracellular ATP > ATP exporter (ANT1) (1); Nucleotide metabolism > purines > extracellular ATP > apyrase (APY) (1); Nucleotide metabolism > purines > extracellular ATP > adenosine proton symporter (ENT3) (5); Nucleotide metabolism > purines > extracellular ATP > adenine uptake transporter (AZG) (1)
